# Protein homeostasis > proteolysis > cysteine-type peptidase activities > C97-class peptidase (PPPDE)

Organism: Davidia involucrata
Source: MapMan bin assignment (PLAZA 5.0)

Genes assigned to this bin (12):
- Dinv36051
- Dinv28391
- Dinv41540
- Dinv36564
- Dinv23550
- Dinv09910
- Dinv39182
- Dinv16477
- Dinv23303
- Dinv39394
- Dinv19207
- Dinv21674

Identifier: 19.4.1.7
Parent bin: Protein homeostasis > proteolysis > cysteine-type peptidase activities
